D-alanine biosynthesis in Serinibacter salmoneus

Class: Amino-acid biosynthesis. Proteins placed by automatic annotation (unreviewed entries).

Sub-pathway: D-alanine from L-alanine
Step 1 of 1: alanine racemase (EC 5.1.1.1). Genes: ATL40_0529 (A0A2A9CY85)
  L-alanine = D-alanine [RHEA:20249]
